L-arginine biosynthesis in Desulfofundulus australicus DSM 11792

Class: Amino-acid biosynthesis. Proteins placed by automatic annotation (unreviewed entries).

Sub-pathway: N(2)-acetyl-L-ornithine from L-glutamate
Step 1 of 4: amino-acid N-acetyltransferase (EC 2.3.1.1); glutamate N-acetyltransferase (EC 2.3.1.35). Genes: argJ (SAMN02745218_01008, A0A1M4X636)
  L-glutamate + acetyl-CoA = N-acetyl-L-glutamate + CoA + H(+) [RHEA:24292]
  N(2)-acetyl-L-ornithine + L-glutamate = N-acetyl-L-glutamate + L-ornithine [RHEA:15349]
Step 2 of 4: acetylglutamate kinase (EC 2.7.2.8). Genes: argB (SAMN02745218_01007, A0A1M4X5Y0)
  N-acetyl-L-glutamate + ATP = N-acetyl-L-glutamyl 5-phosphate + ADP [RHEA:14629]
Step 3 of 4: N-acetyl-gamma-glutamyl-phosphate reductase (EC 1.2.1.38). Genes: argC (SAMN02745218_01009, A0A1M4X667)
  N-acetyl-L-glutamate 5-semialdehyde + phosphate + NADP(+) = N-acetyl-L-glutamyl 5-phosphate + NADPH + H(+) [RHEA:21588]
Step 4 of 4: acetylornithine transaminase (EC 2.6.1.11). Genes: argD (SAMN02745218_01006, A0A1M4X5U7)
  N(2)-acetyl-L-ornithine + 2-oxoglutarate = N-acetyl-L-glutamate 5-semialdehyde + L-glutamate [RHEA:18049]

Sub-pathway: carbamoyl phosphate from bicarbonate
Step 1 of 1: carbamoyl-phosphate synthase (glutamine-hydrolyzing) (EC 6.3.5.5). Genes: carA (SAMN02745218_00423, A0A1M4U7G5)
  hydrogencarbonate + L-glutamine + 2 ATP + H2O = carbamoyl phosphate + L-glutamate + 2 ADP + phosphate + 2 H(+) [RHEA:18633]
  L-glutamine + H2O = L-glutamate + NH4(+) [RHEA:15889]
Step 1 of 1: carbamoyl-phosphate synthase (glutamine-hydrolyzing) (EC 6.3.5.5); carbamoyl-phosphate synthase (ammonia) (EC 6.3.4.16). Genes: carB (SAMN02745218_00422, A0A1M4U718), carB (SAMN02745218_01005, A0A1M4X5Y5)
  hydrogencarbonate + L-glutamine + 2 ATP + H2O = carbamoyl phosphate + L-glutamate + 2 ADP + phosphate + 2 H(+) [RHEA:18633]
  hydrogencarbonate + NH4(+) + 2 ATP = carbamoyl phosphate + 2 ADP + phosphate + 2 H(+) [RHEA:18029]

Sub-pathway: L-arginine from L-ornithine and carbamoyl phosphate
Step 2 of 3: argininosuccinate synthase (EC 6.3.4.5). Genes: argG (SAMN02745218_01003, A0A1M4X5U3)
  L-citrulline + L-aspartate + ATP = 2-(N(omega)-L-arginino)succinate + AMP + diphosphate + H(+) [RHEA:10932]
Step 3 of 3: argininosuccinate lyase (EC 4.3.2.1). Genes: argH (SAMN02745218_01045, A0A1M4XCM4)
  2-(N(omega)-L-arginino)succinate = fumarate + L-arginine [RHEA:24020]

Not placed at a step:
Other members. Genes: argR (SAMN02745218_01891, A0A1M5AFS1)
